Terpenoid backbone biosynthesis in Aliivibrio sp.
Subsystem of Aliivibrio_sp__A20_bc64__testmultiplegenomes_RAST_fbamodel_SEED_model (TheMEMOLab/SalmonMicrobialGenomeAtlas_SMGA), a genome-scale metabolic model of Aliivibrio sp.. It holds 12 reactions and 10 genes.
The model file names no subsystems; reactions are grouped by the subsystem or pathway that their identifiers have in BiGG, VMH, KEGG or MetaCyc, so a group may be only a fragment of its pathway.

1. 1-Deoxy-D-xylulose-5-phosphate isomeroreductase (rxn03958_c0), EC 1.1.1.267
   NADP + 2-C-methyl-D-erythritol4-phosphate ⇌ NADPH + H+ + 1-deoxy-D-xylulose5-phosphate  (cytosol_0)
   Genes: Aliivibrio_sp._A20_bc64__testmultiplegenomes.RAST.CDS.1330

2. Mevalonate NADP plus oxidoreductase CoA acylating (rxn01501_c0), EC 1.1.1.34
   2 NADPH + 2 H+ + HMG-CoA → 2 NADP + CoA + Mevalonic acid  (cytosol_0)
   Genes: Aliivibrio_sp._A20_bc64__testmultiplegenomes.RAST.CDS.3883

3. 1-hydroxy-2-methyl-2-(E)-butenyl 4-diphosphate reductase (dmpp) (rxn08352_c0), EC 1.17.1.2
   NADH + H+ + 1-Hydroxy-2-methyl-2-butenyl 4-diphosphate → H2O + NAD + DMAPP  (cytosol_0)
   Genes: Aliivibrio_sp._A20_bc64__testmultiplegenomes.RAST.CDS.264

4. Isopentenyl-diphosphate delta3-delta2-isomerase (rxn00830_c0), EC 5.3.3.2
   Isopentenyldiphosphate ⇌ DMAPP  (cytosol_0)
   Genes: Aliivibrio_sp._A20_bc64__testmultiplegenomes.RAST.CDS.1134 or Aliivibrio_sp._A20_bc64__testmultiplegenomes.RAST.CDS.3646

5. Dimethylallyl-diphosphate:isopentenyl-diphosphate (rxn01213_c0), EC 2.5.1.1
   Isopentenyldiphosphate + DMAPP → PPi + H+ + Geranyldiphosphate  (cytosol_0)
   Genes: Aliivibrio_sp._A20_bc64__testmultiplegenomes.RAST.CDS.4

6. Geranyl-diphosphate:isopentenyl-diphosphate geranyltrans-transferase (rxn01466_c0), EC 2.5.1.10
   Isopentenyldiphosphate + Geranyldiphosphate → PPi + H+ + Farnesyldiphosphate  (cytosol_0)
   Genes: Aliivibrio_sp._A20_bc64__testmultiplegenomes.RAST.CDS.4

7. 2E 6E farnesyl diphosphate isopentenyl diphosphate farnesyltranstransferase adding 5 isopentenyl units (rxn09037_c0), EC 2.5.1.90
   5 Isopentenyldiphosphate + Farnesyldiphosphate → 5 PPi + 5 H+ + Farnesylfarnesylgeraniol  (cytosol_0)
   Genes: Aliivibrio_sp._A20_bc64__testmultiplegenomes.RAST.CDS.461

8. CTP: 2-C-Methyl-D-erythritol 4-phosphate cytidylyltransferase (rxn03907_c0), EC 2.7.7.60
   CTP + 2-C-methyl-D-erythritol4-phosphate → PPi + 4--cytidine5-diphospho-2-C-methyl-D-erythritol  (cytosol_0)
   Genes: Aliivibrio_sp._A20_bc64__testmultiplegenomes.RAST.CDS.1247

9. ATP 4 Cytidine 5 diphospho 2 C methyl D erythritol 2 phosphotransferase (rxn03908_c0), EC 2.7.1.148
   ATP + 4--cytidine5-diphospho-2-C-methyl-D-erythritol → ADP + H+ + 2-phospho-4--cytidine5-diphospho-2-C-methyl-D-erythritol  (cytosol_0)
   Genes: Aliivibrio_sp._A20_bc64__testmultiplegenomes.RAST.CDS.2656

10. 2 Phospho 4 cytidine 5 diphospho 2 C methyl D erythritol CMP lyase cyclizing (rxn03910_c0), EC 4.6.1.12
   2-phospho-4--cytidine5-diphospho-2-C-methyl-D-erythritol ⇌ CMP + 2-C-methyl-D-erythritol2-4-cyclodiphosphate  (cytosol_0)
   Genes: Aliivibrio_sp._A20_bc64__testmultiplegenomes.RAST.CDS.1248

11. isopentenyl-diphosphate:NAD(P)+ oxidoreductase (rxn04113_c0), EC 1.17.1.2
   NADPH + H+ + 1-Hydroxy-2-methyl-2-butenyl 4-diphosphate → H2O + NADP + Isopentenyldiphosphate  (cytosol_0)
   Genes: Aliivibrio_sp._A20_bc64__testmultiplegenomes.RAST.CDS.264

12. 2E 6E farnesyl diphosphate isopentenyl diphosphate cistransferase adding 8 isopentenyl units (rxn04308_c0), EC 2.5.1.31
   7 Isopentenyldiphosphate + trans,trans,cis-Geranylgeranyl diphosphate → 7 PPi + Bactoprenyl diphosphate + 7 H+  (cytosol_0)
   Genes: unknown gene

Genes: Aliivibrio_sp._A20_bc64__testmultiplegenomes.RAST.CDS.1330, Aliivibrio_sp._A20_bc64__testmultiplegenomes.RAST.CDS.1134, Aliivibrio_sp._A20_bc64__testmultiplegenomes.RAST.CDS.3646, Aliivibrio_sp._A20_bc64__testmultiplegenomes.RAST.CDS.3883, Aliivibrio_sp._A20_bc64__testmultiplegenomes.RAST.CDS.1248, Aliivibrio_sp._A20_bc64__testmultiplegenomes.RAST.CDS.2656, Aliivibrio_sp._A20_bc64__testmultiplegenomes.RAST.CDS.264, Aliivibrio_sp._A20_bc64__testmultiplegenomes.RAST.CDS.1247, Aliivibrio_sp._A20_bc64__testmultiplegenomes.RAST.CDS.4, Aliivibrio_sp._A20_bc64__testmultiplegenomes.RAST.CDS.461